Fatty acid biosynthesis in Onychostoma macrolepis

Class: Lipid metabolism. Proteins placed by automatic annotation (unreviewed entries).

Member: 3-hydroxyacyl-[acyl-carrier-protein] dehydratase (EC 4.2.1.59); 3-oxoacyl-[acyl-carrier-protein] reductase (EC 1.1.1.100); beta-ketoacyl-[acyl-carrier-protein] synthase I (EC 2.3.1.41); [acyl-carrier-protein] S-malonyltransferase (EC 2.3.1.39); enoyl-[acyl-carrier-protein] reductase (NADPH, Re-specific) (EC 1.3.1.39); enoyl-[acyl-carrier-protein] reductase (EC 1.3.1.104); [acyl-carrier-protein] S-acetyltransferase (EC 2.3.1.38); oleoyl-[acyl-carrier-protein] hydrolase (EC 3.1.2.14). Genes: G5714_012409 (A0A7J6CGG0)
  a (3R)-hydroxyacyl-[ACP] = a (2E)-enoyl-[ACP] + H2O [RHEA:13097]
  (3R)-hydroxydecanoyl-[ACP] = (2E)-decenoyl-[ACP] + H2O [RHEA:41860]
  a (3R)-hydroxyacyl-[ACP] + NADP(+) = a 3-oxoacyl-[ACP] + NADPH + H(+) [RHEA:17397]
  a fatty acyl-[ACP] + malonyl-[ACP] + H(+) = a 3-oxoacyl-[ACP] + holo-[ACP] + CO2 [RHEA:22836]
  holo-[ACP] + malonyl-CoA = malonyl-[ACP] + CoA [RHEA:41792]
  hexanoyl-[ACP] + malonyl-[ACP] + H(+) = 3-oxooctanoyl-[ACP] + holo-[ACP] + CO2 [RHEA:41836]
  tetradecanoyl-[ACP] + malonyl-[ACP] + H(+) = 3-oxohexadecanoyl-[ACP] + holo-[ACP] + CO2 [RHEA:41900]
  octanoyl-[ACP] + malonyl-[ACP] + H(+) = 3-oxodecanoyl-[ACP] + holo-[ACP] + CO2 [RHEA:41852]
  decanoyl-[ACP] + malonyl-[ACP] + H(+) = 3-oxododecanoyl-[ACP] + holo-[ACP] + CO2 [RHEA:41868]
  dodecanoyl-[ACP] + malonyl-[ACP] + H(+) = 3-oxotetradecanoyl-[ACP] + holo-[ACP] + CO2 [RHEA:41884]
  butanoyl-[ACP] + malonyl-[ACP] + H(+) = 3-oxohexanoyl-[ACP] + holo-[ACP] + CO2 [RHEA:41820]
  a 2,3-saturated acyl-[ACP] + NADP(+) = a (2E)-enoyl-[ACP] + NADPH + H(+) [RHEA:22564]
  (3R)-hydroxyhexadecanoyl-[ACP] = (2E)-hexadecenoyl-[ACP] + H2O [RHEA:41908]
  3-oxooctanoyl-[ACP] + NADPH + H(+) = (3R)-hydroxyoctanoyl-[ACP] + NADP(+) [RHEA:41840]
  (3R)-hydroxytetradecanoyl-[ACP] = (2E)-tetradecenoyl-[ACP] + H2O [RHEA:41892]
  (3R)-hydroxyhexanoyl-[ACP] = (2E)-hexenoyl-[ACP] + H2O [RHEA:41828]
  3-oxodecanoyl-[ACP] + NADPH + H(+) = (3R)-hydroxydecanoyl-[ACP] + NADP(+) [RHEA:41856]
  (3R)-hydroxybutanoyl-[ACP] = (2E)-butenoyl-[ACP] + H2O [RHEA:41808]
  3-oxohexanoyl-[ACP] + NADPH + H(+) = (3R)-hydroxyhexanoyl-[ACP] + NADP(+) [RHEA:41824]
  hexadecanoyl-[ACP] + malonyl-[ACP] + H(+) = 3-oxooctadecanoyl-[ACP] + holo-[ACP] + CO2 [RHEA:41916]
  (3R)-hydroxyoctanoyl-[ACP] = (2E)-octenoyl-[ACP] + H2O [RHEA:41844]
  3-oxobutanoyl-[ACP] + NADPH + H(+) = (3R)-hydroxybutanoyl-[ACP] + NADP(+) [RHEA:41804]
  (3R)-hydroxydodecanoyl-[ACP] = (2E)-dodecenoyl-[ACP] + H2O [RHEA:41876]
  3-oxohexadecanoyl-[ACP] + NADPH + H(+) = (3R)-hydroxyhexadecanoyl-[ACP] + NADP(+) [RHEA:41904]
  (2E)-butenoyl-[ACP] + NADPH + H(+) = butanoyl-[ACP] + NADP(+) [RHEA:41812]
  (2E)-tetradecenoyl-[ACP] + NADPH + H(+) = tetradecanoyl-[ACP] + NADP(+) [RHEA:41896]
  (2E)-octadecenoyl-[ACP] + NADPH + H(+) = octadecanoyl-[ACP] + NADP(+) [RHEA:41928]
  (2E)-hexenoyl-[ACP] + NADPH + H(+) = hexanoyl-[ACP] + NADP(+) [RHEA:41832]
  (2E)-hexadecenoyl-[ACP] + NADPH + H(+) = hexadecanoyl-[ACP] + NADP(+) [RHEA:41912]
  holo-[ACP] + acetyl-CoA = acetyl-[ACP] + CoA [RHEA:41788]
  3-oxooctadecanoyl-[ACP] + NADPH + H(+) = (3R)-hydroxyoctadecanoyl-[ACP] + NADP(+) [RHEA:41920]
  tetradecanoyl-[ACP] + H2O = tetradecanoate + holo-[ACP] + H(+) [RHEA:30123]
  (2E)-octenoyl-[ACP] + NADPH + H(+) = octanoyl-[ACP] + NADP(+) [RHEA:41848]
  (3R)-hydroxyoctadecanoyl-[ACP] = (2E)-octadecenoyl-[ACP] + H2O [RHEA:41924]
  acetyl-[ACP] + malonyl-[ACP] + H(+) = 3-oxobutanoyl-[ACP] + holo-[ACP] + CO2 [RHEA:41800]
  3-oxotetradecanoyl-[ACP] + NADPH + H(+) = (3R)-hydroxytetradecanoyl-[ACP] + NADP(+) [RHEA:41888]
  (2E)-decenoyl-[ACP] + NADPH + H(+) = decanoyl-[ACP] + NADP(+) [RHEA:41864]
  (2E)-dodecenoyl-[ACP] + NADPH + H(+) = dodecanoyl-[ACP] + NADP(+) [RHEA:41880]
  hexadecanoyl-[ACP] + H2O = hexadecanoate + holo-[ACP] + H(+) [RHEA:41932]
  3-oxododecanoyl-[ACP] + NADPH + H(+) = (3R)-hydroxydodecanoyl-[ACP] + NADP(+) [RHEA:41872]
Member: very-long-chain 3-oxoacyl-CoA synthase (EC 2.3.1.199). Genes: ELOVL4 (G5714_022358, A0A7J6BMY9), ELOVL4 (G5714_016550, A0A7J6C8N1), ELOVL1 (G5714_011999, A0A7J6CM30), ELOVL7 (G5714_011276, A0A7J6CMG2), ELOVL7 (G5714_009413, A0A7J6CSS7), ELOVL1 (G5714_001622, A0A7J6DCW5)
  a very-long-chain acyl-CoA + malonyl-CoA + H(+) = a very-long-chain 3-oxoacyl-CoA + CO2 + CoA [RHEA:32727]
Member: very-long-chain 3-oxoacyl-CoA synthase (EC 2.3.1.199). Genes: ELOVL6 (G5714_014178, A0A7J6CC14)
  a very-long-chain acyl-CoA + malonyl-CoA + H(+) = a very-long-chain 3-oxoacyl-CoA + CO2 + CoA [RHEA:32727]
  hexadecanoyl-CoA + malonyl-CoA + H(+) = 3-oxooctadecanoyl-CoA + CO2 + CoA [RHEA:35315]
  (9Z,12Z,15Z)-octadecatrienoyl-CoA + malonyl-CoA + H(+) = (11Z,14Z,17Z)-3-oxoeicosatrienoyl-CoA + CO2 + CoA [RHEA:36523]
  (9Z,12Z)-octadecadienoyl-CoA + malonyl-CoA + H(+) = (11Z,14Z)-3-oxoicosa-11,14-dienoyl-CoA + CO2 + CoA [RHEA:36503]
  (9Z)-octadecenoyl-CoA + malonyl-CoA + H(+) = 3-oxo-(11Z)-eicosenoyl-CoA + CO2 + CoA [RHEA:36511]
  (9Z)-hexadecenoyl-CoA + malonyl-CoA + H(+) = 3-oxo-(11Z)-octadecenoyl-CoA + CO2 + CoA [RHEA:39675]
  dodecanoyl-CoA + malonyl-CoA + H(+) = 3-oxotetradecanoyl-CoA + CO2 + CoA [RHEA:60140]
  tetradecanoyl-CoA + malonyl-CoA + H(+) = 3-oxohexadecanoyl-CoA + CO2 + CoA [RHEA:39167]
Member: very-long-chain 3-oxoacyl-CoA synthase (EC 2.3.1.199). Genes: ELOVL6 (G5714_013362, A0A7J6CEP3)
  a very-long-chain acyl-CoA + malonyl-CoA + H(+) = a very-long-chain 3-oxoacyl-CoA + CO2 + CoA [RHEA:32727]
  hexadecanoyl-CoA + malonyl-CoA + H(+) = 3-oxooctadecanoyl-CoA + CO2 + CoA [RHEA:35315]
  dodecanoyl-CoA + malonyl-CoA + H(+) = 3-oxotetradecanoyl-CoA + CO2 + CoA [RHEA:60140]
  tetradecanoyl-CoA + malonyl-CoA + H(+) = 3-oxohexadecanoyl-CoA + CO2 + CoA [RHEA:39167]
Member: [acyl-carrier-protein] S-malonyltransferase (EC 2.3.1.39). Genes: FAS (A0A2R3ZDF2), G5714_023277 (A0A7J6BL73), G5714_022099 (A0A7J6BTM2), G5714_004827 (A0A7J6D6H9), G5714_002855 (A0A7J6D7V0)
  holo-[ACP] + malonyl-CoA = malonyl-[ACP] + CoA [RHEA:41792]
Member: very-long-chain (3R)-3-hydroxyacyl-CoA dehydratase (EC 4.2.1.134). Genes: G5714_017770 (A0A7J6C235), G5714_009933 (A0A7J6CNP7), G5714_007755 (A0A7J6CUM4), G5714_008466 (A0A7J6CXZ8)
  a very-long-chain (3R)-3-hydroxyacyl-CoA = a very-long-chain (2E)-enoyl-CoA + H2O [RHEA:45812]
  (3R)-hydroxyhexadecanoyl-CoA = (2E)-hexadecenoyl-CoA + H2O [RHEA:39159]
